Protein homeostasis > ubiquitin-proteasome system > ubiquitin-fold protein deconjugation > ubiquitin deconjugation > UBP deubiquitinase activities > deubiquitinase (UBP23)
Helianthus annuus, MapMan bin assignment (PLAZA 5.0)

Identifier: 19.2.3.1.1.8
Parent bin: Protein homeostasis > ubiquitin-proteasome system > ubiquitin-fold protein deconjugation > ubiquitin deconjugation > UBP deubiquitinase activities

Genes assigned to this bin (1):
- HanXRQChr10g0313751
